Cell wall organisation > Casparian strip formation > lignin polymerization scaffold protein (CASP)
Arabidopsis thaliana, MapMan bin assignment (MapMan store resource 532)

Identifier: 21.10.4
Parent bin: Cell wall organisation > Casparian strip formation

Genes assigned to this bin (6):
- CASP1 (Uncharacterized protein family (UPF0497))
- CASP3 (Uncharacterized protein family (UPF0497))
- CASP5 (Uncharacterized protein family (UPF0497))
- AT1G14160 (Uncharacterized protein family (UPF0497))
- CASP4 (Uncharacterized protein family (UPF0497))
- CASP2 (Uncharacterized protein family (UPF0497))
